Organism: Trinickia caryophylli. Proteins placed by automatic annotation (unreviewed entries).

Sub-pathway: L-alanine and anthranilate from L-kynurenine
Step 1 of 1: kynureninase (EC 3.7.1.3). Genes: kynU (SAMN06295900_120110, A0A1X7H3A3)
  L-kynurenine + H2O = anthranilate + L-alanine + H(+) [RHEA:16813]
  3-hydroxy-L-kynurenine + H2O = 3-hydroxyanthranilate + L-alanine + H(+) [RHEA:25143]

Pathway: L-kynurenine degradation (amino-acid degradation) in Trinickia caryophylli.
